Gardnerella vaginalis JNFY1

Carbohydrate-active enzymes of this genome, by CAZy family (locus or protein name [GenBank protein]).
Taxonomy ID: 2702
Lineage: cellular organisms; Bacteria; Bacillati; Actinomycetota; Actinomycetes; Bifidobacteriales; Bifidobacteriaceae; Gardnerella
Glycoside Hydrolases (GH) in 26 proteins; GlycosylTransferases (GT) in 14 proteins; Carbohydrate Esterases (CE) in 1 proteins; Carbohydrate-Binding Modules (CBM) in 8 proteins

GH2
  K9E36_05000 [UQA89497.1]
  K9E36_03940 [UQA89306.1]
GH5
  K9E36_06550 [UQA89773.1]
GH13
  K9E36_03435 [UQA89210.1]
  K9E36_03335 [UQA90426.1]
  K9E36_01625 [UQA90460.1]
  K9E36_03240 [UQA90408.1]
GH13+CBM25+CBM41+CBM41+CBM48+GH13
  K9E36_05120 (PulA) [UQA90489.1]
GH20
  K9E36_06560 [UQA89775.1]
GH25
  K9E36_05140 [UQA89520.1]
GH29
  K9E36_03935 [UQA89305.1]
GH31
  K9E36_03210 [UQA90402.1]
  K9E36_02280 [UQA90231.1]
GH33
  K9E36_03525 [UQA89227.1]
  K9E36_06190 [UQA89709.1]
GH38
  K9E36_06530 [UQA89769.1]
GH65
  K9E36_04985 [UQA89494.1]
GH77
  K9E36_04785 (MalQ) [UQA89455.1]
  K9E36_03270 (MalQ) [UQA90414.1]
GH111
  K9E36_03930 [UQA89304.1]
GH125
  K9E36_06525 [UQA89768.1]
GHnc
  K9E36_02440 [UQA90260.1]
GT2
  K9E36_02465 [UQA90265.1]
  K9E36_02480 [UQA90268.1]
  K9E36_00025 [UQA89828.1]
  K9E36_02460 [UQA90264.1]
  K9E36_02490 [UQA90270.1]
  K9E36_02355 [UQA90246.1]
GT4
  K9E36_01830 [UQA90151.1]
GT28
  K9E36_02175 [UQA90211.1]
GT35
  K9E36_03700 [UQA89259.1]
GT51
  K9E36_03155 [UQA90391.1]
  K9E36_02545 [UQA90281.1]
GT119
  K9E36_02180 [UQA90212.1]
  K9E36_03750 [UQA89269.1]
GTnc
  K9E36_06125 [UQA89698.1]
CE9
  K9E36_03535 (NagA) [UQA89229.1]
CBM34+GH13
  K9E36_06460 [UQA89755.1]
CBM48+GH13
  K9E36_03260 (PulA) [UQA90412.1]
  K9E36_06160 (GlgB) [UQA89704.1]
  K9E36_01705 (GlgX) [UQA90128.1]
CBM50
  K9E36_02240 [UQA90224.1]